Cell division > cell cycle organisation > sister chromatid separation > spindle assembly checkpoint machinery
Physcomitrium patens, MapMan bin assignment (MapMan store resource 542)

Identifier: 13.2.5.5
Parent bin: Cell division > cell cycle organisation > sister chromatid separation
Child terms with annotated genes: Cell division > cell cycle organisation > sister chromatid separation > spindle assembly checkpoint machinery > mitotic checkpoint kinase (BUB1) (1); Cell division > cell cycle organisation > sister chromatid separation > spindle assembly checkpoint machinery > checkpoint protein (BUB3) (4); Cell division > cell cycle organisation > sister chromatid separation > spindle assembly checkpoint machinery > checkpoint protein (MAD1) (1); Cell division > cell cycle organisation > sister chromatid separation > spindle assembly checkpoint machinery > checkpoint protein (MAD2) (1); Cell division > cell cycle organisation > sister chromatid separation > spindle assembly checkpoint machinery > checkpoint protein (MAD3/BUBR1) (2); Cell division > cell cycle organisation > sister chromatid separation > spindle assembly checkpoint machinery > mitotic checkpoint kinase (MPS1) (2); Cell division > cell cycle organisation > sister chromatid separation > spindle assembly checkpoint machinery > checkpoint protein (TANMEI) (1); Cell division > cell cycle organisation > sister chromatid separation > spindle assembly checkpoint machinery > checkpoint protein (RAD17) (2)

Cell division > cell cycle organisation > sister chromatid separation > spindle assembly checkpoint machinery > mitotic checkpoint kinase (BUB1) (1):
- pp3c20_12130v3.1

Cell division > cell cycle organisation > sister chromatid separation > spindle assembly checkpoint machinery > checkpoint protein (BUB3) (4):
pp3c11_23580v3.1, pp3c12_14410v3.1, pp3c18_21020v3.1, pp3c7_2520v3.1

Cell division > cell cycle organisation > sister chromatid separation > spindle assembly checkpoint machinery > checkpoint protein (MAD1) (1):
- pp3c17_20400v3.1

Cell division > cell cycle organisation > sister chromatid separation > spindle assembly checkpoint machinery > checkpoint protein (MAD2) (1):
- pp3c4_13910v3.1

Cell division > cell cycle organisation > sister chromatid separation > spindle assembly checkpoint machinery > checkpoint protein (MAD3/BUBR1) (2):
pp3c20_12130v3.1, pp3c24_5040v3.1

Cell division > cell cycle organisation > sister chromatid separation > spindle assembly checkpoint machinery > mitotic checkpoint kinase (MPS1) (2):
- pp3c16_20900v3.1
- pp3c6_320v3.1

Cell division > cell cycle organisation > sister chromatid separation > spindle assembly checkpoint machinery > checkpoint protein (TANMEI) (1):
pp3c20_12860v3.1

Cell division > cell cycle organisation > sister chromatid separation > spindle assembly checkpoint machinery > checkpoint protein (RAD17) (2):
- pp3c12_8350v3.1
- pp3c13_19570v3.1
